Pathway: Aminoacyl-tRNA biosynthesis - Encephalitozoon romaleae
KEGG pathway ero00970
Organism: Encephalitozoon romaleae (Eukaryotes > Fungi > Fungi incertae sedis > Microsporidia)
Projected from a reference pathway through KEGG orthologs, so not all of it need apply to this organism.
Class: Genetic Information Processing > Translation

Reactions:
* L-Tyrosine => L-Tyrosyl-tRNA(Tyr). ATP + L-Tyrosine + tRNA(Tyr) <=> AMP + Diphosphate + L-Tyrosyl-tRNA(Tyr) (R02918, EC 6.1.1.1). Catalysed by tyrosyl-tRNA synthetase: EROM_051150.
* L-Alanine => L-Alanyl-tRNA. ATP + L-Alanine + tRNA(Ala) <=> AMP + Diphosphate + L-Alanyl-tRNA (R03038, EC 6.1.1.7). Catalysed by alanyl-tRNA synthetase: EROM_021400.
* L-Arginine => L-Arginyl-tRNA(Arg). ATP + L-Arginine + tRNA(Arg) <=> AMP + Diphosphate + L-Arginyl-tRNA(Arg) (R03646, EC 6.1.1.19). Catalysed by arginyl-tRNA synthetase: EROM_080480.
* L-Asparagine => L-Asparaginyl-tRNA(Asn). ATP + L-Asparagine + tRNA(Asn) <=> AMP + Diphosphate + L-Asparaginyl-tRNA(Asn) (R03648, EC 6.1.1.22). Catalysed by asparaginyl-tRNA synthetase: EROM_091670.
* L-Cysteine => L-Cysteinyl-tRNA(Cys). ATP + L-Cysteine + tRNA(Cys) <=> AMP + Diphosphate + L-Cysteinyl-tRNA(Cys) (R03650, EC 6.1.1.16). Catalysed by cysteinyl-tRNA synthetase: EROM_080410.
* L-Glutamine => Glutaminyl-tRNA. ATP + L-Glutamine + tRNA(Gln) <=> AMP + Diphosphate + Glutaminyl-tRNA (R03652, EC 6.1.1.18). Catalysed by glutaminyl-tRNA synthetase: EROM_101350.
* Glycine => Glycyl-tRNA(Gly). ATP + Glycine + tRNA(Gly) <=> AMP + Diphosphate + Glycyl-tRNA(Gly) (R03654, EC 6.1.1.14). Catalysed by glycyl-tRNA synthetase: EROM_101690.
* L-Histidine => L-Histidyl-tRNA(His). ATP + L-Histidine + tRNA(His) <=> AMP + Diphosphate + L-Histidyl-tRNA(His) (R03655, EC 6.1.1.21). Catalysed by histidyl-tRNA synthetase: EROM_060560.
* L-Isoleucine => L-Isoleucyl-tRNA(Ile). ATP + L-Isoleucine + tRNA(Ile) <=> AMP + Diphosphate + L-Isoleucyl-tRNA(Ile) (R03656, EC 6.1.1.5). Catalysed by isoleucyl-tRNA synthetase: EROM_110980.
* L-Leucine => L-Leucyl-tRNA. ATP + L-Leucine + tRNA(Leu) <=> AMP + Diphosphate + L-Leucyl-tRNA (R03657, EC 6.1.1.4). Catalysed by leucyl-tRNA synthetase: EROM_060190.
* L-Lysine => L-Lysyl-tRNA. ATP + L-Lysine + tRNA(Lys) <=> AMP + Diphosphate + L-Lysyl-tRNA (R03658, EC 6.1.1.6). Catalysed by lysyl-tRNA synthetase, class II: EROM_040520.
* L-Methionine => L-Methionyl-tRNA. ATP + L-Methionine + tRNA(Met) <=> AMP + Diphosphate + L-Methionyl-tRNA (R03659, EC 6.1.1.10). Catalysed by methionyl-tRNA synthetase: EROM_110760.
* L-Phenylalanine => L-Phenylalanyl-tRNA(Phe). ATP + L-Phenylalanine + tRNA(Phe) <=> AMP + Diphosphate + L-Phenylalanyl-tRNA(Phe) (R03660, EC 6.1.1.20). Catalysed by phenylalanyl-tRNA synthetase alpha chain: EROM_071580; phenylalanyl-tRNA synthetase beta chain: EROM_040840.
* L-Proline => L-Prolyl-tRNA(Pro). ATP + L-Proline + tRNA(Pro) <=> AMP + Diphosphate + L-Prolyl-tRNA(Pro) (R03661, EC 6.1.1.15). Catalysed by prolyl-tRNA synthetase: EROM_021270.
* L-Serine => L-Seryl-tRNA(Ser). ATP + L-Serine + tRNA(Ser) <=> AMP + Diphosphate + L-Seryl-tRNA(Ser) (R03662, EC 6.1.1.11). Catalysed by seryl-tRNA synthetase: EROM_040690.
* L-Threonine => L-Threonyl-tRNA(Thr). ATP + L-Threonine + tRNA(Thr) <=> AMP + Diphosphate + L-Threonyl-tRNA(Thr) (R03663, EC 6.1.1.3). Catalysed by threonyl-tRNA synthetase: EROM_071490.
* L-Tryptophan => L-Tryptophanyl-tRNA(Trp). ATP + L-Tryptophan + tRNA(Trp) <=> AMP + Diphosphate + L-Tryptophanyl-tRNA(Trp) (R03664, EC 6.1.1.2). Catalysed by tryptophanyl-tRNA synthetase: EROM_110390.
* L-Valine => L-Valyl-tRNA(Val). ATP + L-Valine + tRNA(Val) <=> AMP + Diphosphate + L-Valyl-tRNA(Val) (R03665, EC 6.1.1.9). Catalysed by valyl-tRNA synthetase: EROM_041120.
* L-Aspartate => L-Aspartyl-tRNA(Asp). tRNA(Asp) + L-Aspartate + ATP <=> L-Aspartyl-tRNA(Asp) + Diphosphate + AMP (R05577, EC 6.1.1.12). Catalysed by aspartyl-tRNA synthetase: EROM_060730.
* L-Glutamate => L-Glutamyl-tRNA(Glu). tRNA(Glu) + L-Glutamate + ATP <=> L-Glutamyl-tRNA(Glu) + Diphosphate + AMP (R05578, EC 6.1.1.17). Catalysed by glutamyl-tRNA synthetase: EROM_021120.
* L-Serine => L-Seryl-tRNA(Sec). ATP + L-Serine + tRNA(Sec) <=> AMP + Diphosphate + L-Seryl-tRNA(Sec) (R08218, EC 6.1.1.11). Catalysed by seryl-tRNA synthetase: EROM_040690.
